Pyrimidine degradation in Weeksella virosa DSM 16922

Genome GCF_000189415.1 (Bacteroidota); 5 of 7 orthologous groups present.

- SsuD, Pyrimidine monooxygenase RutA (COG2141; EC 1.14.99.46): WEEVI_RS10510 (WP_013599109.1, 328 aa)
- PncA, Ureidoacrylate amidohydrolase (COG1335; EC 3.5.1.110): WEEVI_RS03145 (WP_013597735.1, 200 aa)
- RidA, Enamine deaminase RidA (COG0251; EC 3.5.99.10): WEEVI_RS00795 (WP_013597275.1, 129 aa), WEEVI_RS07445 (WP_013598536.1, 130 aa)
- NfnB, Malonic semialdehyde reductase (COG0778; EC 1.1.1.298): WEEVI_RS05815 (WP_013598229.1, 190 aa), WEEVI_RS10270 (WP_013599062.1, 210 aa)
- RutF, NADH-flavin reductase (COG1853; EC 1.5.1.42): WEEVI_RS01025 (WP_013597321.1, 273 aa)
Not found in this genome: YdfG (COG4221), UraA (COG2233)
